FAD biosynthesis in Peribacillus simplex

Class: Cofactor biosynthesis. Proteins placed by automatic annotation (unreviewed entries).

Sub-pathway: FAD from FMN
Step 1 of 1: FAD synthase (EC 2.7.7.2); riboflavin kinase (EC 2.7.1.26). Genes: AS888_11140 (A0A109MRT4)
  FMN + ATP + H(+) = FAD + diphosphate [RHEA:17237]
  riboflavin + ATP = FMN + ADP + H(+) [RHEA:14357]
